Fatty Acid Degradation in Nafulsella turpanensis ZLM 10
Subsystem of EMBL GEMs Nafulsella turpanensis ZLM 10, a genome-scale metabolic model of Nafulsella turpanensis ZLM 10. It holds 3 reactions and 4 genes.
The model file names no subsystems; reactions are grouped by the subsystem or pathway that their identifiers have in BiGG, VMH, KEGG or MetaCyc, so a group may be only a fragment of its pathway.

reaction | equation | compartment | EC | gene rule | PMID
Acyl-CoA dehydrogenase (butanoyl-CoA) | Crotonoyl-CoA + H+ + NADH -> Butanoyl-CoA + NAD+ | cytosol | 1.3.99.2 | WP_017731035.1 or WP_017733272.1 or WP_026135443.1 | -
Acyl-CoA dehydrogenase (hexanoyl-CoA) | H+ + Trans-Hex-2-enoyl-CoA + NADH -> Hexanoyl-CoA (n-C6:0CoA) + NAD+ | cytosol | 1.3.1.44 | WP_017733272.1 | -
Fatty acid  CoA ligase  tetradecanoate | ATP + CoA + Tetradecanoate (n-C14:0) -> AMP + Diphosphate + Tetradecanoyl-CoA (n-C14:0CoA) | cytosol | - | WP_017732105.1 | -

Genes: WP_017731035.1, WP_017733272.1, WP_026135443.1, WP_017732105.1